A KEGG organism pathway
Organism: Geobacter benzoatilyticus (Prokaryotes > Bacteria > Thermodesulfobacteriota > Geobacter)
Genes are placed on KEGG's reference pathway by orthology. The organism may not use every step.

[Genes]
* recJ (JZM60_00670): single-stranded-DNA-specific exonuclease RecJ [K07462; EC 3.1.-.-]
* JZM60_07475: single-stranded DNA-binding protein [K03111]
* JZM60_15185: single-stranded DNA-binding protein [K03111]
* recF (JZM60_05480): DNA replication/repair protein RecF [K03629]
* recO (JZM60_02690): DNA repair protein RecO [K03584]
* recR (JZM60_06250): recombination protein RecR [K06187]
* recA (JZM60_06830): recombinase RecA [K03553]
* polA (JZM60_02950): DNA polymerase I [K02335; EC 2.7.7.7]
* ruvA (JZM60_09355): Holliday junction branch migration protein RuvA [K03550]
* ruvB (JZM60_09360): Holliday junction branch migration DNA helicase RuvB [K03551; EC 5.6.2.4]
* ruvC (JZM60_09350): crossover junction endodeoxyribonuclease RuvC [K01159; EC 3.1.21.10]
* recG (JZM60_14645): ATP-dependent DNA helicase RecG [K03655; EC 5.6.2.4]
* recB (JZM60_14335): exodeoxyribonuclease V subunit beta [K03582; EC 3.1.11.5]
* recC (JZM60_14340): exodeoxyribonuclease V subunit gamma [K03583; EC 3.1.11.5]
* recD (JZM60_14330): exodeoxyribonuclease V subunit alpha [K03581; EC 3.1.11.5]
* dnaE (JZM60_11380): DNA polymerase III subunit alpha [K02337; EC 2.7.7.7]
* JZM60_05475: DNA polymerase III subunit beta [K02338; EC 2.7.7.7]
* dnaX (JZM60_06240): DNA polymerase III subunit gamma/tau [K02343; EC 2.7.7.7]
* holA (JZM60_15640): DNA polymerase III subunit delta [K02340; EC 2.7.7.7]
* holB (JZM60_15745): DNA polymerase III subunit delta' [K02341; EC 2.7.7.7]
* JZM60_10990: 3'-5' exonuclease [K02342; EC 2.7.7.7]
* priA (JZM60_04575): primosomal protein N' [K04066; EC 5.6.2.4]

This pathway is Homologous recombination - Geobacter benzoatilyticus.
KEGG pathway gbz03440
Class: Genetic Information Processing > Replication and repair
